L-phenylalanine degradation in Nilaparvata lugens

Class: Amino-acid degradation. Proteins placed by automatic annotation (unreviewed entries).

Sub-pathway: acetoacetate and fumarate from L-phenylalanine
Step 5 of 6: maleylacetoacetate isomerase (EC 5.2.1.2); glutathione transferase (EC 2.5.1.18). Genes: gstz1 (J9Q4H2)
  4-maleylacetoacetate = 4-fumarylacetoacetate [RHEA:14817]
  RX + glutathione = an S-substituted glutathione + a halide anion + H(+) [RHEA:16437]
